Oxidative phosphorylation in Micromonospora mirobrigensis

Class: Energy metabolism. Proteins placed by automatic annotation (unreviewed entries).

Member: cytochrome-c oxidase (EC 7.1.1.9). Genes: GA0070564_101341 (A0A1C4UAT4), GA0070564_104324 (A0A1C4YRR3)
  4 Fe(II)-[cytochrome c] + O2 + 8 H(+)(in) = 4 Fe(III)-[cytochrome c] + 2 H2O + 4 H(+)(out) [RHEA:11436]
